Glycolysis in Kineothrix alysoides

Class: Carbohydrate degradation. Proteins placed by automatic annotation (unreviewed entries).

Sub-pathway: D-glyceraldehyde 3-phosphate and glycerone phosphate from D-glucose
Step 2 of 4: glucose-6-phosphate isomerase (EC 5.3.1.9). Genes: pgi (EDD76_10972, A0A4R1QYD5)
  alpha-D-glucose 6-phosphate = beta-D-fructose 6-phosphate [RHEA:11816]
Step 3 of 4: diphosphate--fructose-6-phosphate 1-phosphotransferase (EC 2.7.1.90). Genes: pfp (EDD76_1157, A0A4R1QSF7)
  beta-D-fructose 6-phosphate + diphosphate = beta-D-fructose 1,6-bisphosphate + phosphate + H(+) [RHEA:13613]
Step 3 of 4: 6-phosphofructokinase (EC 2.7.1.11). Genes: pfkA (EDD76_11011, A0A4R1QY62), pfkA (EDD76_101315, A0A4V2QCQ0)
  beta-D-fructose 6-phosphate + ATP = beta-D-fructose 1,6-bisphosphate + ADP + H(+) [RHEA:16109]
Step 4 of 4: fructose-bisphosphate aldolase (EC 4.1.2.13). Genes: fda (EDD76_1201, A0A4R1QPX8)
  beta-D-fructose 1,6-bisphosphate = D-glyceraldehyde 3-phosphate + dihydroxyacetone phosphate [RHEA:14729]

Sub-pathway: D-glyceraldehyde 3-phosphate from glycerone phosphate
Step 1 of 1: triose-phosphate isomerase (EC 5.3.1.1). Genes: EDD76_11781 (A0A4R1QMY8), tpiA (EDD76_10670, A0A4V2QC04)
  D-glyceraldehyde 3-phosphate = dihydroxyacetone phosphate [RHEA:18585]

Sub-pathway: pyruvate from D-glyceraldehyde 3-phosphate
Step 2 of 5: phosphoglycerate kinase (EC 2.7.2.3). Genes: pgk (EDD76_10669, A0A4R1QZJ7)
  (2R)-3-phosphoglycerate + ATP = (2R)-3-phospho-glyceroyl phosphate + ADP [RHEA:14801]
Step 3 of 5: phosphoglycerate mutase (2,3-diphosphoglycerate-dependent) (EC 5.4.2.11); phosphoglycerate mutase (2,3-diphosphoglycerate-independent) (EC 5.4.2.12). Genes: gpmA (EDD76_1151, A0A4R1QNM8), gpmI (EDD76_10321, A0A4R1R347)
  (2R)-2-phosphoglycerate = (2R)-3-phosphoglycerate [RHEA:15901]
Step 4 of 5: phosphopyruvate hydratase (EC 4.2.1.11). Genes: eno (EDD76_106147, A0A4R1QZQ8), eno (EDD76_10316, A0A4R1R362)
  (2R)-2-phosphoglycerate = phosphoenolpyruvate + H2O [RHEA:10164]
Step 5 of 5: pyruvate kinase (EC 2.7.1.40). Genes: EDD76_110169 (A0A4R1QSW9)
  pyruvate + ATP = phosphoenolpyruvate + ADP + H(+) [RHEA:18157]
